Organism: Eragrostis curvula
Source: MapMan bin assignment (PLAZA 5.0)

CDP-diacylglycerol synthase (4):
EJB05_42573, EJB05_25379, EJB05_42554, EJB05_16915

Phosphatidylglycerophosphate synthase (1):
EJB05_07078

Phosphatidylglycerophosphate phosphatase (1):
EJB05_16675

Phosphatidylglycerophosphate phosphatase (2):
EJB05_23369, EJB05_36734

MapMan bin: Lipid metabolism > glycerolipid biosynthesis > phosphatidylglycerol
Identifier: 5.2.7
Parent bin: Lipid metabolism > glycerolipid biosynthesis
Child terms with annotated genes: Lipid metabolism > glycerolipid biosynthesis > phosphatidylglycerol > CDP-diacylglycerol synthase (4); Lipid metabolism > glycerolipid biosynthesis > phosphatidylglycerol > phosphatidylglycerophosphate synthase (PGPS) (1); Lipid metabolism > glycerolipid biosynthesis > phosphatidylglycerol > phosphatidylglycerophosphate phosphatase (PGPP) (1); Lipid metabolism > glycerolipid biosynthesis > phosphatidylglycerol > phosphatidylglycerophosphate phosphatase (PTPMT) (2)
